Pathway: Propanoate metabolism - Galleria mellonella (greater wax moth)
KEGG pathway gmw00640
Organism: Galleria mellonella (greater wax moth) (Eukaryotes > Animals > Insects > Lepidoptera)
Derived from the reference map by orthology, which does not show that the pathway is active here.
Only part of this genome's gene assignments is listed here.
Class: Metabolism > Carbohydrate metabolism

[Malonate semialdehyde pathway, propanoyl-CoA => acetyl-CoA (module M00013, complete in this genome)]
(1) Propanoyl-CoA <=> Propenoyl-CoA. Electron-transferring flavoprotein + Propanoyl-CoA <=> Reduced electron-transferring flavoprotein + Propenoyl-CoA (R04432, EC 1.3.8.1). Catalysed by butyryl-CoA dehydrogenase: Arc42 (113515048). Alternatively: Propanoyl-CoA + Oxygen <=> Propenoyl-CoA + Hydrogen peroxide (R12356, EC 1.3.3.6). Catalysed by acyl-CoA oxidase: 113518130, 113518438, 113518439.
(2) Propenoyl-CoA <=> 3-Hydroxypropionyl-CoA. 3-Hydroxypropionyl-CoA <=> Propenoyl-CoA + H2O (R03045, EC 4.2.1.17). Catalysed by enoyl-CoA hydratase: Echs1 (113517980); enoyl-CoA hydratase / long-chain 3-hydroxyacyl-CoA dehydrogenase: Mtpalpha (113516862).
(3) 3-Hydroxypropionyl-CoA => 3-Hydroxypropanoate. 3-Hydroxypropanoate + CoA <=> 3-Hydroxypropionyl-CoA + H2O (R03158, EC 3.1.2.4). Catalysed by 3-hydroxyisobutyryl-CoA hydrolase: Hibch (113517970).
(4) 3-Hydroxypropanoate <=> 3-Oxopropanoate. 3-Hydroxypropanoate + NAD+ <=> 3-Oxopropanoate + NADH + H+ (R01608, EC 1.1.1.59). Catalysed by 3-hydroxyisobutyrate/3-hydroxypropionate dehydrogenase: hibadh (113520466).
(5) 3-Oxopropanoate => Acetyl-CoA. 3-Oxopropanoate + CoA + NAD+ <=> Acetyl-CoA + CO2 + NADH + H+ (R00705, EC 1.2.1.18, 1.2.1.27). Catalysed by malonate-semialdehyde dehydrogenase (acetylating) / methylmalonate-semialdehyde dehydrogenase: 113512912. Alternatively: 3-Oxopropanoate + CoA + NADP+ <=> Acetyl-CoA + CO2 + NADPH + H+ (R00706, EC 1.2.1.18). Catalysed by malonate-semialdehyde dehydrogenase (acetylating) / methylmalonate-semialdehyde dehydrogenase: 113512912.

[Further reactions]
- Propanoyl-CoA <=> Propionyladenylate. Propionyladenylate + CoA <=> AMP + Propanoyl-CoA (R00926, EC 6.2.1.1, 6.2.1.17). Catalysed by acetyl-CoA synthetase: AcCoAS (113519887); propionyl-CoA synthetase: 113510517.
- Propionyladenylate <=> Propanoate. ATP + Propanoate <=> Diphosphate + Propionyladenylate (R01354, EC 6.2.1.1, 6.2.1.17). Catalysed by acetyl-CoA synthetase: AcCoAS; propionyl-CoA synthetase: 113510517.
- Thiamin diphosphate + 2-Oxobutanoate => 2-(alpha-Hydroxypropyl)thiamine diphosphate. 2-Oxobutanoate + Thiamin diphosphate <=> 2-(alpha-Hydroxypropyl)thiamine diphosphate + CO2 (R10996, EC 1.2.4.4). Catalysed by 2-oxoisovalerate dehydrogenase E1 component subunit alpha: BckdhA (113513263); 2-oxoisovalerate dehydrogenase E1 component subunit beta: BckdhB (113523136).
- 2-(alpha-Hydroxypropyl)thiamine diphosphate + Enzyme N6-(lipoyl)lysine <=> Enzyme N6-(S-propyldihydrolipoyl)lysine + Thiamin diphosphate (R10997, EC 1.2.4.4). Catalysed by 2-oxoisovalerate dehydrogenase E1 component subunit alpha: BckdhA; 2-oxoisovalerate dehydrogenase E1 component subunit beta: BckdhB.
- Enzyme N6-(S-propyldihydrolipoyl)lysine => Enzyme N6-(dihydrolipoyl)lysine + Propanoyl-CoA. Propanoyl-CoA + Enzyme N6-(dihydrolipoyl)lysine <=> CoA + Enzyme N6-(S-propyldihydrolipoyl)lysine (R10998, EC 2.3.1.168). Catalysed by 2-oxoisovalerate dehydrogenase E2 component (dihydrolipoyl transacylase): Dbct (113511682).
- Enzyme N6-(dihydrolipoyl)lysine => Enzyme N6-(lipoyl)lysine. Enzyme N6-(dihydrolipoyl)lysine + NAD+ <=> Enzyme N6-(lipoyl)lysine + NADH + H+ (R07618, EC 1.8.1.4). Catalysed by dihydrolipoyl dehydrogenase: DLDH (113511862).
- beta-Alanine <=> 3-Oxopropanoate. beta-Alanine + 2-Oxoglutarate <=> 3-Oxopropanoate + L-Glutamate (R00908, EC 2.6.1.19). Catalysed by 4-aminobutyrate aminotransferase / (S)-3-amino-2-methylpropionate transaminase: Gabat (113517603).
- Acetyl-CoA => Malonyl-CoA. ATP + Acetyl-CoA + HCO3- <=> ADP + Orthophosphate + Malonyl-CoA (R00742, EC 6.4.1.2). Catalysed by acetyl-CoA carboxylase / biotin carboxylase 1: ACC (113509496).
- (S)-Methylmalonate semialdehyde => Propanoyl-CoA. (S)-Methylmalonate semialdehyde + CoA + NAD+ <=> Propanoyl-CoA + CO2 + NADH + H+ (R00935, EC 1.2.1.27). Catalysed by malonate-semialdehyde dehydrogenase (acetylating) / methylmalonate-semialdehyde dehydrogenase: 113512912.
- Succinate <=> Succinyl-CoA. GTP + Succinate + CoA <=> GDP + Orthophosphate + Succinyl-CoA (R00432, EC 6.2.1.4). Catalysed by succinyl-CoA synthetase alpha subunit: Scsalpha1 (113520388); succinyl-CoA synthetase beta subunit: ScsbetaG (113522487), ScsbetaA (113523085).
- 2-Hydroxybutanoic acid <=> 2-Oxobutanoate. 2-Hydroxybutanoic acid + NAD+ <=> 2-Oxobutanoate + NADH + H+ (R01000, EC 1.1.1.27). Catalysed by L-lactate dehydrogenase: Ldh (113519315).

[Modules complete in this genome]
- Malonate semialdehyde pathway, propanoyl-CoA => acetyl-CoA (M00013)
